Arginine biosynthesis - Streptococcus viridans
KEGG pathway svf00220
Organism: Streptococcus viridans (Prokaryotes > Bacteria > Bacilli > Streptococcus)
The steps and any description are KEGG's general ones. This genome's genes are matched to them by orthology.
Class: Metabolism > Amino acid metabolism

[Ornithine-ammonia cycle (module M00978, partly present)]
Step 1: Ammonia => L-Glutamine. ATP + L-Glutamate + Ammonia <=> ADP + Orthophosphate + L-Glutamine (R00253, EC 6.3.1.2). Catalysed by glutamine synthetase: glnA (NCTC3166_01765).
Step 2: L-Glutamine => Carbamoyl phosphate. 2 ATP + L-Glutamine + HCO3- + H2O <=> 2 ADP + Orthophosphate + L-Glutamate + Carbamoyl phosphate (R00575, EC 6.3.5.5). Catalysed by carbamoyl-phosphate synthase large subunit: carB2 (NCTC3166_01145); carbamoyl-phosphate synthase small subunit: carA (NCTC3166_01146).
Step 3: Carbamoyl phosphate => L-Citrulline. Carbamoyl phosphate + L-Ornithine <=> Orthophosphate + L-Citrulline (R01398, EC 2.1.3.3). Catalysed by ornithine carbamoyltransferase: arcB (NCTC3166_00710).
Step 4: L-Citrulline => N-(L-Arginino)succinate. Reaction R01954. No gene is listed for this step.
Step 5: N-(L-Arginino)succinate => L-Arginine. Reaction R01086. No gene is listed for this step.
Step 6: L-Arginine => CO2 + Ammonia. Reaction R13308. No gene is listed for this step.

[Further reactions]
* Ammonia <=> Carbamoyl phosphate. ATP + Ammonia + HCO3- <=> ADP + Carbamoyl phosphate + H2O (R00150, EC 2.7.2.2). Catalysed by carbamate kinase: arcC (NCTC3166_00711).
* L-Glutamate <=> Ammonia. L-Glutamate + NADP+ + H2O <=> 2-Oxoglutarate + Ammonia + NADPH + H+ (R00248, EC 1.4.1.4). Catalysed by glutamate dehydrogenase (NADP+): gdhA (NCTC3166_01668).
* L-Arginine <=> L-Citrulline. L-Arginine + H2O <=> L-Citrulline + Ammonia (R00552, EC 3.5.3.6). Catalysed by arginine deiminase: arcA (NCTC3166_00709).
* L-Glutamine => Ammonia. L-Glutamine + H2O <=> L-Glutamate + Ammonia (R00256, EC 6.3.5.5). Catalysed by carbamoyl-phosphate synthase large subunit: carB2; carbamoyl-phosphate synthase small subunit: carA.
* 2-Oxoglutarate => L-Glutamate. L-Alanine + 2-Oxoglutarate <=> Pyruvate + L-Glutamate (R00258, EC 2.6.1.2). Catalysed by alanine-synthesizing transaminase: aspC (NCTC3166_01601).
